One subsystem of EMBL GEMs Nissabacter archeti 2134, a genome-scale metabolic model of Nissabacter archeti 2134: 3 reactions and 2 genes.
The model file names no subsystems; reactions are grouped by the subsystem or pathway that their identifiers have in BiGG, VMH, KEGG or MetaCyc, so a group may be only a fragment of its pathway.

- Betaine aldehyde + H2O + NAD+ -> Glycine betaine + 2 H+ + NADH in the cytosol. Betaine-aldehyde dehydrogenase (EC 1.2.1.8), encoded by WP_072925974.1 or WP_072929569.1.
- Glycine betaine + L-Homocysteine -> L-Methionine + N,N-Dimethylglycine in the cytosol. Betaine-homocysteine S-methyltransferase (EC 2.1.1.5), no gene assigned.
- FAD + H2O + N,N-Dimethylglycine <-> FADH2 + Formaldehyde + Sarcosine in the cytosol. DMGDH, no gene assigned.

Genes: WP_072925974.1, WP_072929569.1

Subsystem: Glycine, serine and threonine metabolism